Organism: Flagellimonas chongwuensis. Proteins placed by automatic annotation (unreviewed entries).

Sub-pathway: L-homocysteine from O-succinyl-L-homoserine
Step 1 of 1. Genes: metZ (GUA46_15245, A0A850NMA8)
  O-succinyl-L-homoserine + hydrogen sulfide = L-homocysteine + succinate [RHEA:27826]

Sub-pathway: L-homoserine from L-aspartate
Step 1 of 3: aspartate kinase (EC 2.7.2.4). Genes: GUA46_00205 (A0A850NE70)
  L-aspartate + ATP = 4-phospho-L-aspartate + ADP [RHEA:23776]
Step 1 of 3: aspartate kinase (EC 2.7.2.4); homoserine dehydrogenase (EC 1.1.1.3). Genes: thrA (GUA46_15240, A0A850NEZ1), thrA (GUA46_16195, A0A850NFI2)
  L-aspartate + ATP = 4-phospho-L-aspartate + ADP [RHEA:23776]
  L-homoserine + NAD(+) = L-aspartate 4-semialdehyde + NADH + H(+) [RHEA:15757]
  L-homoserine + NADP(+) = L-aspartate 4-semialdehyde + NADPH + H(+) [RHEA:15761]
Step 2 of 3: aspartate-semialdehyde dehydrogenase (EC 1.2.1.11). Genes: asd (GUA46_02305, A0A850NB63)
  L-aspartate 4-semialdehyde + phosphate + NADP(+) = 4-phospho-L-aspartate + NADPH + H(+) [RHEA:24284]

Sub-pathway: L-methionine from L-homocysteine (MetE route)
Step 1 of 1: 5-methyltetrahydropteroyltriglutamate--homocysteine S-methyltransferase (EC 2.1.1.14). Genes: metE (GUA46_10085, A0A850ND49)
  5-methyltetrahydropteroyltri-L-glutamate + L-homocysteine = tetrahydropteroyltri-L-glutamate + L-methionine [RHEA:21196]

Sub-pathway: L-methionine from L-homocysteine (MetH route)
Step 1 of 1: methionine synthase (EC 2.1.1.13). Genes: metH (GUA46_15305, A0A850NHR8)
  (6S)-5-methyl-5,6,7,8-tetrahydrofolate + L-homocysteine = (6S)-5,6,7,8-tetrahydrofolate + L-methionine [RHEA:11172]

Pathway: L-methionine biosynthesis via de novo pathway (amino-acid biosynthesis) in Flagellimonas chongwuensis.
